Organism: Homo sapiens
Evidence: text mining, prediction, high-throughput screens or automatic expansion of pathway diagrams; not curated as such by hand

Text-mined or predicted regulation:
DLX3 (Homeobox protein DLX-3) induces transcription of [this gene product] [ExTRI; PMID 18948634]
DLX5 (Homeobox protein DLX-5) induces transcription of [this gene product] [ExTRI; PMID 18948634]
EGR2 (E3 SUMO-protein ligase EGR2) induces transcription of [this gene product] [ExTRI; PMID 24047559]
HEY1 (Hairy/enhancer-of-split related with YRPW motif protein 1) induces transcription of [this gene product] [ExTRI; PMID 24047559]
SMAD1 (SMAD family member 1) induces transcription of [this gene product] [ExTRI; PMID 17951357]
ZBTB7A (Zinc finger and BTB domain-containing protein 7A) induces transcription of [this gene product] [ExTRI; PMID 24047559]
Transcription factors without a cited paper, each regulates transcription of [this gene product]: ATF3, CREB3, FOSL1, IKZF1, IRF9, JUN, NR1H2, NR2F2, PKNOX1, ZNF318 [ReMap, DoRothEA confidence D]; CEBPA, ETS1, FOXA1, GATA2, GATA3, HNF4A, PRDM14, RUNX1, STAT1, TAL1, TFAP2C [PAZAR, DoRothEA confidence D]; CTCF [ARACNe-GTEx, PAZAR, DoRothEA confidence D]; FOS [PAZAR, ReMap, DoRothEA confidence B]; ZEB2 [ARACNe-GTEx, ReMap, DoRothEA confidence C]

Target: ACVR1
Identifier: Q04771
Protein name: Activin receptor type-1